L484_017670 targets
Morus notabilis, PlantRegMap

Method: promoter scan with the factor's binding motif, no further support

Genes with the motif in their promoter (382):
L484_018543, L484_004614, L484_015363, L484_005856, L484_022386, L484_008074, L484_024984, L484_008962, L484_010950, L484_025823, L484_008531, L484_002371, L484_021084, L484_020863, L484_023964, L484_010953, Ethylene-responsive, L484_017903, L484_006592, L484_010088, L484_026653, L484_026790, L484_025394, L484_028026, L484_027000,
L484_012982, L484_018699, L484_008524, L484_004364, L484_001497, L484_007260, L484_001274, L484_025665, L484_022863, L484_004656, L484_017799, L484_027603, L484_024751, L484_003958, L484_017924, L484_013844, L484_026634, L484_017957, L484_017302, L484_027768, L484_003849, L484_002887, L484_024326, L484_021031, L484_011945,
L484_027469, L484_016143, L484_023776, L484_019107, L484_018466, L484_012574, L484_002680, L484_001518, L484_006783, L484_020584, L484_020771, L484_026979, L484_027871, L484_000294, L484_006403, L484_011917, L484_002502, L484_013483, L484_021239, L484_006210, L484_000307, L484_008948, L484_006794, L484_023190, L484_012413,
L484_026111, L484_026587, L484_021259, L484_006240, L484_007169, L484_025582, L484_001704, L484_010448, L484_019629, L484_018254, L484_003795, L484_022392, L484_027600, L484_024754, L484_008131, L484_011577, L484_015794, L484_002382, L484_019603, L484_023622, L484_010793, L484_009540, L484_027790, L484_023498, L484_002577,
L484_007027, L484_012090, L484_003148, L484_001334, L484_015272, L484_011154, L484_006274, L484_014623, L484_006624, L484_004921, L484_003094, L484_019740, L484_022900, L484_015529, L484_011522, L484_009548, L484_024919, L484_006899, L484_009412, L484_013740, L484_027220, L484_008088, L484_027393, Retrotransposable, L484_027995,
L484_020966, L484_026079, L484_008387, L484_014039, L484_004824, L484_004398, L484_000852, L484_014157, L484_003613, L484_005414, L484_027027, L484_015320, L484_027102, L484_016955, L484_017939, L484_018089, L484_015340, L484_016167, L484_015451, L484_019504, L484_001911, Probable, L484_003927, L484_000989, L484_010115,
L484_002881, L484_003930, L484_022901, L484_021730, L484_003067, L484_005524, L484_019463, L484_023523, L484_026642, L484_009919, L484_003261, L484_004399, L484_006627, L484_020740, L484_026955, L484_009879, L484_009664, L484_008653, L484_027492, L484_027010, L484_004081, L484_013272, L484_000603, L484_001082, L484_026097,
L484_002793, L484_009302, L484_018761, L484_008398, L484_010044, L484_003734, L484_026440, L484_019746, L484_019944, L484_004924, L484_026695, L484_001425, L484_020017, L484_015751, L484_026178, L484_010024, L484_023297, L484_014868, L484_026126, L484_020433, L484_015071, Protein, L484_011760, L484_013570, L484_020706,
L484_005099, L484_002886, L484_015373, L484_009878, L484_025285, L484_006091, L484_024430, L484_026556, L484_006090, L484_026821, L484_020651, L484_002853, L484_003194, Retrovirus-related, L484_015707, L484_020272, L484_005728, L484_016076, L484_001406, L484_012221, L484_022158, L484_022027, L484_023926, L484_002207, L484_004639,
L484_027025, L484_010857, L484_020346, L484_025720, L484_012812, L484_002588, L484_027223, L484_014086, L484_003013, L484_015831, L484_027161, L484_007530, L484_002623, L484_028102, L484_021309, L484_016799, L484_010461, L484_023095, L484_010718, L484_004283, L484_015658, L484_010534, L484_023055, L484_020313, L484_017415,
L484_014687, L484_021268, L484_001663, L484_017331, L484_009448, L484_020198, L484_007999, L484_018617, L484_010091, L484_014622, L484_006678, L484_010717, L484_011488, L484_019687, L484_022117, L484_015808, L484_025950, L484_002536, L484_014801, L484_011768, L484_007994, L484_002667, L484_011792, L484_020574, L484_015095,
L484_024964, L484_012787, L484_004396, L484_006905, L484_016877, L484_012502, L484_004053, L484_018091, L484_001868, L484_020197, L484_021163, L484_009882, L484_012297, L484_020477, L484_021428, L484_008269, L484_009813, L484_017077, L484_025847, L484_022160, L484_026650, L484_015337, L484_010729, L484_009941, Aquaporin,
L484_022219, L484_010430, L484_013413, L484_026035, L484_010901, L484_013684, L484_018945, L484_008509, L484_008978, L484_016328, L484_013392, L484_003375, L484_012280, L484_027840, L484_008194, L484_020182, L484_022048, L484_013051, L484_012125, L484_016616, L484_004956, L484_014618, L484_010580, L484_010041, L484_009277,
L484_000481, L484_008766, L484_007623, L484_002111, L484_007987, L484_018794, L484_008943, L484_018350, L484_012041, L484_024463, L484_006104, L484_007685, L484_022161, L484_014339, L484_012386, L484_012487, L484_016316, L484_022187, L484_010782, L484_019735, L484_002454, L484_025022, L484_022260, L484_013530, L484_025771,
L484_022188, L484_023772, L484_020939, L484_004260, L484_015550, L484_000890, L484_024609, L484_000327, L484_022625, L484_024412, L484_011586, L484_003545, L484_014937, L484_024379, L484_010879, L484_021454, L484_018700, L484_008718, L484_016587, L484_007344, L484_012591, L484_019026, L484_013152, L484_025685, L484_012218,
L484_023265, L484_018158, L484_005572, L484_007772, L484_008773, L484_010400, L484_027578
